One subsystem of Gut microbiome atlas model msp_1999, a genome-scale metabolic model of unclassified ML615J-28 Tenericutes (metagenomic species pangenome msp_1999): 4 reactions.
The model file names no subsystems; reactions are grouped by the subsystem or pathway that their identifiers have in BiGG, VMH, KEGG or MetaCyc, so a group may be only a fragment of its pathway.

1. Taurocholate amidohydrolase, EC 3.5.1.24
   H2O + Taurocholate ⇌ Taurine + Cholate  (cytosol)

2. chenodeoxycholoyltaurine amidohydrolase, EC 3.5.1.24, 3.5.1.74
   H2O + Taurochenodeoxycholate ⇌ Taurine + Chenodiol  (cytosol)

3. Glycochenodeoxycholate amidohydrolase, EC 3.5.1.24
   H2O + Glycochenodeoxycholate ⇌ Glycine + Chenodiol  (cytosol)

4. Glycocholate amidohydrolase, EC 3.5.1.24
   H2O + Glycocholate ⇌ Glycine + Cholate  (cytosol)

Subsystem: Primary bile acid biosynthesis